KBase model GCF_000192845.1: Terpenoid backbone biosynthesis
Organism: Sphingobacterium sp. 21
14 reactions and 8 genes.
The model file names no subsystems; reactions are grouped by the subsystem or pathway that their identifiers have in BiGG, VMH, KEGG or MetaCyc, so a group may be only a fragment of its pathway.

- NADPH + H+ + 1-Hydroxy-2-methyl-2-butenyl 4-diphosphate → H2O + NADP + DMAPP in the cytosol. dimethyallyl diphosphate:NADP+ oxidoreductase (EC 1.17.1.2), encoded by SPH21_RS05265.
- Isopentenyldiphosphate ⇌ DMAPP in the cytosol. Isopentenyl-diphosphate delta3-delta2-isomerase (EC 5.3.3.2), encoded by SPH21_RS18120.
- Isopentenyldiphosphate + DMAPP → PPi + H+ + Geranyldiphosphate in the cytosol. Dimethylallyl-diphosphate:isopentenyl-diphosphate (EC 2.5.1.1), encoded by SPH21_RS15390.
- Isopentenyldiphosphate + Geranyldiphosphate → PPi + H+ + Farnesyldiphosphate in the cytosol. Geranyl-diphosphate:isopentenyl-diphosphate geranyltrans-transferase (EC 2.5.1.10), encoded by SPH21_RS15390.
- Isopentenyldiphosphate + Farnesyldiphosphate → PPi + H+ + Geranylgeranyl diphosphate in the cytosol. trans,trans-Farnesyl-diphosphate:isopentenyl-diphosphate farnesyltranstransferase (EC 2.5.1.29), encoded by SPH21_RS15390.
- 8 Isopentenyldiphosphate + Farnesyldiphosphate ⇌ 8 PPi + 8 H+ + Bactoprenyl diphosphate in the cytosol. Undecaprenyl diphosphate synthase (EC 2.5.1.31), encoded by SPH21_RS25610.
- 3 Isopentenyldiphosphate + Farnesyldiphosphate → 3 PPi + 3 H+ + all-trans-Hexaprenyl diphosphate in the cytosol. (2E,6E)-farnesyl-diphosphate:isopentenyl-diphosphate farnesyltranstransferase (adding 3 isopentenyl units) (EC 2.5.1.83), no gene assigned.
- NADP + 2-C-methyl-D-erythritol4-phosphate ⇌ NADPH + H+ + 1-deoxy-D-xylulose5-phosphate in the cytosol. 1-Deoxy-D-xylulose-5-phosphate isomeroreductase (EC 1.1.1.267), encoded by SPH21_RS14520.
- NADH + H+ + 1-Hydroxy-2-methyl-2-butenyl 4-diphosphate → H2O + NAD + DMAPP in the cytosol. 1-hydroxy-2-methyl-2-(E)-butenyl 4-diphosphate reductase (dmpp) (EC 1.17.1.2), encoded by SPH21_RS05265.
- NADH + H+ + 1-Hydroxy-2-methyl-2-butenyl 4-diphosphate → H2O + NAD + Isopentenyldiphosphate in the cytosol. isopentenyl-diphosphate:NAD+ oxidoreductase (EC 1.17.1.2), encoded by SPH21_RS05265.
- CTP + 2-C-methyl-D-erythritol4-phosphate ⇌ PPi + 4--cytidine5-diphospho-2-C-methyl-D-erythritol in the cytosol. CTP: 2-C-Methyl-D-erythritol 4-phosphate cytidylyltransferase (EC 2.7.7.60), encoded by SPH21_RS19815.
- ATP + 4--cytidine5-diphospho-2-C-methyl-D-erythritol ⇌ ADP + H+ + 2-phospho-4--cytidine5-diphospho-2-C-methyl-D-erythritol in the cytosol. ATP:4-(Cytidine 5'-diphospho)-2-C-methyl-D-erythritol 2-phosphotransferase (EC 2.7.1.148), encoded by SPH21_RS14820.
- 2-phospho-4--cytidine5-diphospho-2-C-methyl-D-erythritol ⇌ CMP + 2-C-methyl-D-erythritol2-4-cyclodiphosphate in the cytosol. 2-Phospho-4-(cytidine 5'-diphospho)-2-C-methyl-D-erythritol CMP-lyase (cyclizing) (EC 4.6.1.12), encoded by SPH21_RS08075.
- NADPH + H+ + 1-Hydroxy-2-methyl-2-butenyl 4-diphosphate → H2O + NADP + Isopentenyldiphosphate in the cytosol. isopentenyl-diphosphate:NAD(P)+ oxidoreductase (EC 1.17.1.2), encoded by SPH21_RS05265.

Genes: SPH21_RS05265, SPH21_RS15390, SPH21_RS14520, SPH21_RS18120, SPH21_RS08075, SPH21_RS14820, SPH21_RS19815, SPH21_RS25610